Organism: Psychroflexus torquis ATCC 700755. Proteins placed by automatic annotation (unreviewed entries).

Sub-pathway: glycine from L-serine
Step 1 of 1: glycine hydroxymethyltransferase (EC 2.1.2.1). Genes: glyA (P700755_000499, K4IAA6)
  (6R)-5,10-methylene-5,6,7,8-tetrahydrofolate + glycine + H2O = (6S)-5,6,7,8-tetrahydrofolate + L-serine [RHEA:15481]

Pathway: glycine biosynthesis (amino-acid biosynthesis) in Psychroflexus torquis ATCC 700755.
